superpathway of carotenoid biosynthesis in plants

Organism: Solanum melongena
Source: EggplantCyc enzyme list, placed on PMN pathways by enzyme name (computationally predicted pathway/genome database)

Identifier: CAROTENOID-PWY
Pathway class: Carotenoid Biosynthesis
Sub-pathways: violaxanthin, antheraxanthin and zeaxanthin interconversion; trans-lycopene biosynthesis II (oxygenic phototrophs and green sulfur bacteria); zeaxanthin biosynthesis
Linked pathways: geranylgeranyl diphosphate -> geranylgeranyl diphosphate biosynthesis; δ-carotene -> lactucaxanthin biosynthesis; trans-neoxanthin -> abscisic acid biosynthesis
Evidence in the reference record: computational

Summary (from the reference record of this pathway):
General information: Carotenoids with cyclic ends are integral constituents of plants, algae and cyanobacteria photosynthetic reaction centers. Animals, including humans, cannot synthesize carotenoids, although they are an essential source of retinoids and vitamin A. These isoprenoids pigments are lipid-soluble and are involved in a variety of functions including: protection against photooxidative stress through energy-dissipation of excess light absorbed by the antenna pigments; light-harvest for photosynthesis; the prominent lutein, as well as zeaxanthin, are involved in the reduction of cataract and macular degeneration; others are exploited as coloring agents in flowers and fruits to attract pollinators (and in industry as food colorant) and agents of seed dispersal; finally they are precursors for the plant growth hormone abscisic acid and vitamin A (for a succinct review of the applications of carotenoids, see [PMID 15012246]). Carotenoids are C40 isoprenoids which consist of eight isoprene units and can be divided in two major groups: carotene and xanthophylls. Carotenes are linear or cyclized hydrocarbons such as lycopene, α-carotene and β-carotene. Xanthophylls are oxygenated derivatives (epoxy, keto or hydroxyl groups) of carotenes; for example: lutein, zeaxanthin. The carotenoid composition varies from species to species; the concentration and composition of xanthophylls are affected by light intensity and the accumulation of specific carotenoids in fruit and flower chromoplasts is a highly, developmentally regulated process [PMID 12232210, 8485401]. Important carotenoids variations are observed during fruit ripening (for review, see [PMID 10205893]). Higher plant chloroplasts typically accumulate lutein, β-carotene, violaxanthin and neoxanthin in the thylakoid membrane-bound photosystems [PMID 1885603]. β-Carotene is generally found in the reaction center where it plays a critical photoprotective role by quenching triplet chlorophyll and singlet oxygen, and can undergo rapid degradation during photooxidation. Adjacent to the reaction centers, in the core complex proteins, β-carotene and lutein can be found [PMID 1885603, 8444169]. Finally, the surrounding antenna complexes contain xanthophylls (lutein, violaxanthin and neoxanthin) [PMID 1885603, 8444169]. In the chromoplasts of ripening fruits and flower petals, and in the chloroplasts of senescing leaves, the carotenoids are found in membranes or in oil bodies or other structures within the stroma. This pathway: The carotenoid pigments are synthesized in the plastids of plants where it is derived from the pathways of isoprenoid biosynthesis (for review, see [PMID 15012246]). More specifically, the first committed step of carotenoid biosynthesis is that of the formation of phytoene from geranylgeranyl diphosphate, obtained from the superpathway of geranylgeranyl diphosphate biosynthesis II (via MEP). This conversion is in fact a two-step reaction catalyzed by the enzyme phytoene synthase. Phytoene then undergoes a series of four desaturation reactions leading to the formation of all-trans-lycopene via all-trans phytofluene, all-trans-ζ-carotene, all-trans neurosporene. Although the desaturation steps use all-trans compounds in bacteria, plants accumulate small amounts of cis-carotenes indicative of additional cis-to-trans isomerization steps (see note below). An important branch-point in the biosynthesis of carotenoids lies in the cyclization of the linear, pink all-trans-lycopene into carotenes with all-β-, all-ε- or mixed β and ε rings. Carotenoids with two ε rings are, however, rarely observed in plants and algae, and, when detected, are usually found in trace amounts; lettuce is a rare example of plants known to accumulate substantial amounts of bicyclic ε ring carotenoids (see lactucaxanthin biosynthesis). The cyclization reaction are catalyzed by lycopene β- or ε-cyclases. These cyclases all share an amino acid sequence signature that is conserved in those enzymes and binds dinucleotides such as FAD and NADP [PMID 8837512], but otherwise share little resemblance. The formation of α-carotene from lycopene is likely to proceed by the addition of a β-ring to δ-carotene. The alternative route (addition of an ε-ring to γ-carotene) appears unlikely as the ε-cyclase does not seem to be able to add a second ε ring to the monocyclic δ-carotene [PMID 8837512]. Finally, the carotenes are oxygenated in various ways (hydroxylation, epoxydation, de-epoxidation) to form xanthophylls which comprise most of the carotenoid pigments in the thylakoid membrane of plants. Hydroxylations play an important role in the oxygenation of carotenes and are catalyzed by hydroxylases acting specifically onto β or ε rings. It has been postulated that the regulation of ε-cyclase, possibly through control of gene expression, determines xanthophylls composition in leaves and other plant tissues, since its products (δ-carotene) is destined to the α-carotene branch [PMID 10205893]. In photosynthetic tissues, carotenoids generally occur as their stable trans configuration. For neoxanthin, however, it would appear that the 9'-cis isomer: 9'-cis-neoxanthin, is favored in photosynthetic tissues, while trans-neoxanthin preferentially accumulates in non-photosynthetic plant tissues or plants grown in the dark or under low light conditions [PMID 11029576]. It has been postulated that a Δ9'-neoxanthin isomerase may exist in spinach [PMID 10725601]; moreover, while both isomers were detected during the characterization of the tomato neoxanthin synthase, the authors deemed the isomerization unlikely to be due to the activity of the enzyme per se [PMID 11029576]. Important note on cis-to-trans isomerization for plants carotenoid biosynthesis: The carotenoid biosynthesis pathway is shown here with all its compounds in their trans configuration. Recent data suggests, however, that carotenoid biosynthesis in plants proceeds via the cis-to-trans isomerization of various carotenes during the desaturation process [PMID 11884678, 11884677, 15557094]. A number of plant enzyme with carotenoid isomerase activity have been described that can catalyze various cis-to-trans isomerization reactions exemplified by: prolycopene => all-trans-lycopene.

Reaction steps:
[trans-lycopene biosynthesis II (oxygenic phototrophs and green sulfur bacteria)]
1. 2 geranylgeranyl diphosphate => prephytoene diphosphate + diphosphate (EC 2.5.1.32; 2.5.1.32-RXN)
   no enzyme is linked to this step in the database
2. prephytoene diphosphate => 15-cis-phytoene + diphosphate (EC 2.5.1.32; RXNARA-8002)
   no enzyme is linked to this step in the database
3. 15-cis-phytoene + a plastoquinone => 15,9'-di-cis-phytofluene + a plastoquinol (RXN-12243)
   enzyme: 15-cis phytoene desaturase, encoded by SME2.5_02330.1_G00001.1, SME2.5_01645.1_G00014.1
4. 15,9'-di-cis-phytofluene + a plastoquinone => 9,15,9'-tri-cis-ζ-carotene + a plastoquinol (RXN-12244)
   enzyme: 15-cis phytoene desaturase, encoded by SME2.5_02330.1_G00001.1, SME2.5_01645.1_G00014.1
5. 9,15,9'-tri-cis-ζ-carotene <=> 9,9'-di-cis-ζ-carotene (EC 5.2.1.12; RXN-11354; spontaneous)
   enzyme: zeta-carotene isomerase, encoded by SME2.5_01841.1_G00006.1
6. 9,9'-di-cis-ζ-carotene + an electron-transfer quinone => 7,9,9'-cis-neurosporene + an electron-transfer quinol (RXN-11356)
   no enzyme is linked to this step in the database
7. 7,9,9'-cis-neurosporene + an electron-transfer quinone => prolycopene + an electron-transfer quinol (RXN-11357)
   no enzyme is linked to this step in the database
8. prolycopene => all-trans-lycopene (EC 5.2.1.13; RXN-8042)
   enzyme: prolycopene isomerase, encoded by SME2.5_00288.1_G00019.1, SME2.5_06043.1_G00004.1, SME2.5_07856.1_G00001.1, SME2.5_01118.1_G00011.1, SME2.5_11334.1_G00003.1
[β-carotene biosynthesis]
9. all-trans-lycopene => γ-carotene (EC 5.5.1.19; RXN1F-150)
10. γ-carotene => β-carotene (EC 5.5.1.19; RXN1F-151)
[zeaxanthin biosynthesis]
11. β-carotene + dioxygen + 2 reduced ferredoxin [iron-sulfur] cluster + 2 H+ => β-cryptoxanthin + H2O + 2 oxidized ferredoxin [iron-sulfur] cluster (EC 1.14.99.-; RXN-8025)
   enzyme: Beta-carotene 3-hydroxylase, encoded by SME2.5_04116.1_G00001.1, SME2.5_01586.1_G00008.1
12. β-cryptoxanthin + dioxygen + 2 reduced ferredoxin [iron-sulfur] cluster + 2 H+ => zeaxanthin + H2O + 2 oxidized ferredoxin [iron-sulfur] cluster (EC 1.14.99.-; RXN-8026)
   no enzyme is linked to this step in the database
[violaxanthin, antheraxanthin and zeaxanthin interconversion]
13. H+ + antheraxanthin + L-ascorbate => zeaxanthin + dehydroascorbate + H2O (EC 1.10.99.3; RXN-7985)
   enzyme: violaxanthin de-epoxidase, encoded by SME2.5_04158.1_G00010.1, SME2.5_00836.1_G00013.1
   follows step 14
14. zeaxanthin + 2 reduced ferredoxin [iron-sulfur] cluster + 2 H+ + dioxygen => antheraxanthin + 2 oxidized ferredoxin [iron-sulfur] cluster + H2O (EC 1.14.13.90; RXN-7978)
   enzyme: zeaxanthin epoxidase, encoded by SME2.5_03790.1_G00002.1, SME2.5_03915.1_G00004.1, SME2.5_03915.1_G00005.1, SME2.5_00813.1_G00007.1
15. H+ + violaxanthin + L-ascorbate => antheraxanthin + dehydroascorbate + H2O (EC 1.10.99.3; RXN-7984)
   enzyme: violaxanthin de-epoxidase, encoded by SME2.5_04158.1_G00010.1, SME2.5_00836.1_G00013.1
   follows step 16
16. antheraxanthin + 2 reduced ferredoxin [iron-sulfur] cluster + 2 H+ + dioxygen => violaxanthin + 2 oxidized ferredoxin [iron-sulfur] cluster + H2O (EC 1.14.13.90; RXN-7979)
   enzyme: antheraxanthin epoxidase, encoded by SME2.5_03790.1_G00002.1, SME2.5_03915.1_G00004.1, SME2.5_03915.1_G00005.1, SME2.5_00813.1_G00007.1
   follows step 14
[α-carotene biosynthesis]
17. all-trans-lycopene => δ-carotene (EC 5.5.1.18; RXN1F-147)
[lutein biosynthesis]
18. δ-carotene => α-carotene (EC 5.5.1.19; RXN1F-148)
19. H+ + α-carotene + NADPH + dioxygen => zeinoxanthin + NADP+ + H2O (EC 1.14.99; RXN-5961)
20. zeinoxanthin + a reduced [NADPH-hemoprotein reductase] + dioxygen => lutein + an oxidized [NADPH-hemoprotein reductase] + H2O (EC 1.14.14.158; RXN-5962)

Genes (16): SME2.5_02330.1_G00001.1, SME2.5_01645.1_G00014.1, SME2.5_01841.1_G00006.1, SME2.5_00288.1_G00019.1, SME2.5_06043.1_G00004.1, SME2.5_07856.1_G00001.1, SME2.5_01118.1_G00011.1, SME2.5_11334.1_G00003.1, SME2.5_04116.1_G00001.1, SME2.5_01586.1_G00008.1, SME2.5_04158.1_G00010.1, SME2.5_00836.1_G00013.1, SME2.5_03790.1_G00002.1, SME2.5_03915.1_G00004.1, SME2.5_03915.1_G00005.1, SME2.5_00813.1_G00007.1
